Organism: Stenotrophomonas humi. Proteins placed by automatic annotation (unreviewed entries).

Other members. Genes: ABB26_02385 (A0A0R0C8Y6), ABB26_02380 (A0A0R0CA85)

Pathway: poly-(R)-3-hydroxybutanoate biosynthesis (biopolymer metabolism) in Stenotrophomonas humi.
